Tetrahydrofolate interconversion in Legionella bozemanae

Class: One-carbon metabolism. Proteins placed by automatic annotation (unreviewed entries).

Member: glycine hydroxymethyltransferase (EC 2.1.2.1). Genes: glyA (Lboz_2763, A0A0W0RJD8)
  (6R)-5,10-methylene-5,6,7,8-tetrahydrofolate + glycine + H2O = (6S)-5,6,7,8-tetrahydrofolate + L-serine [RHEA:15481]
Member: methenyltetrahydrofolate cyclohydrolase (EC 3.5.4.9); methylenetetrahydrofolate dehydrogenase (NADP(+)) (EC 1.5.1.5). Genes: folD (Lboz_1578, A0A0W0RSU1)
  (6R)-5,10-methenyltetrahydrofolate + H2O = (6R)-10-formyltetrahydrofolate + H(+) [RHEA:23700]
  (6R)-5,10-methylene-5,6,7,8-tetrahydrofolate + NADP(+) = (6R)-5,10-methenyltetrahydrofolate + NADPH [RHEA:22812]
